Organism: Homo sapiens
Evidence: text mining, prediction, high-throughput screens or automatic expansion of pathway diagrams; not curated as such by hand

Text-mined or predicted regulation:
Transcription factors without a cited paper, each regulates transcription of [this gene product]: CBX2 [ReMap, DoRothEA confidence D]; CTCF, EGR1, FOXA1, FOXP1, GATA3, MITF, PRDM14, RUNX1, SOX2, STAT1, TP53 [PAZAR, DoRothEA confidence D]; TFAP2C [HOCOMOCO, JASPAR, PAZAR, DoRothEA confidence C]; ZNF263 [PAZAR, ReMap, DoRothEA confidence B]

Intercellular roles and location: intracellular

Target: TCERG1L
Identifier: Q5VWI1
Protein name: Transcription elongation regulator 1-like protein